Clusters of the STRING functional association network
Organism: Erythranthe guttata
Each line gives the genes, then the name.

A0A022PMV9, A0A022PNV3, A0A022PST2, A0A022PSW4, A0A022PTF2, A0A022PUH7, A0A022PZQ3, A0A022Q0R3, A0A022Q1C8, A0A022Q5H4, A0A022Q6X1, A0A022Q7L9, A0A022Q7V0, A0A022Q9I4, A0A022Q9P9, A0A022QCU5, A0A022QFJ2, A0A022QJ76, A0A022QKK9, A0A022QQM4, A0A022QVY2, A0A022QXF5, A0A022QXQ5, A0A022QY39, A0A022R0Z9, A0A022R1H9, A0A022R231, A0A022R999, A0A022R9Q6, A0A022RC69, A0A022RCJ5, A0A022RDI0, A0A022RDI4, A0A022RDR3, A0A022RDU4, A0A022RH55, A0A022RH87, A0A022RHF1, A0A022RHK6, A0A022RHN6, A0A022RI90, A0A022RJ92, A0A022RK95, A0A022RKB6, A0A022RL92, A0A022RQY8, A0A022RRA6, A0A022RRJ7, A0A022RRT7, A0A022RT92, A0A022RVQ2, A0A022RWN2, A0A022S0Z3, A0A022S3J6, A0A022S4G3, A0A022S4G7 -> COPI-mediated anterograde transport, and Small GTPase superfamily, ARF type
A0A022PST2, A0A022PSW4, A0A022PTF2, A0A022PUH7, A0A022PZQ3, A0A022Q0R3, A0A022Q1C8, A0A022Q5H4, A0A022Q6X1, A0A022Q7L9, A0A022Q7V0, A0A022Q9I4, A0A022Q9P9, A0A022QCU5, A0A022QFJ2, A0A022QJ76, A0A022QKK9, A0A022QQM4, A0A022QVY2, A0A022QXF5, A0A022QXQ5, A0A022QY39, A0A022R0Z9, A0A022R1H9, A0A022R231, A0A022R999, A0A022R9Q6, A0A022RC69, A0A022RCJ5, A0A022RDI0, A0A022RDR3, A0A022RDU4, A0A022RH55, A0A022RH87, A0A022RHF1, A0A022RHK6, A0A022RHN6, A0A022RI90, A0A022RJ92, A0A022RK95, A0A022RKB6, A0A022RL92, A0A022RQY8, A0A022RRA6, A0A022RRJ7, A0A022RRT7, A0A022RT92, A0A022RVQ2, A0A022RWN2, A0A022S3J6 -> Mixed, incl. COPI vesicle coat, and Vibrio cholerae infection
A0A022PST2, A0A022PSW4, A0A022PTF2, A0A022Q0R3, A0A022Q1C8, A0A022Q6X1, A0A022Q7L9, A0A022Q7V0, A0A022Q9I4, A0A022Q9P9, A0A022QCU5, A0A022QFJ2, A0A022QJ76, A0A022QKK9, A0A022QVY2, A0A022QXQ5, A0A022R0Z9, A0A022R231, A0A022R999, A0A022R9Q6, A0A022RCJ5, A0A022RDI0, A0A022RDU4, A0A022RHF1, A0A022RHK6, A0A022RHN6, A0A022RI90, A0A022RK95, A0A022RKB6, A0A022RQY8, A0A022RRA6, A0A022RRJ7, A0A022RRT7, A0A022RT92, A0A022S3J6 -> COPI vesicle coat, and emp24/gp25L/p24 family/GOLD
A0A022PST2, A0A022PSW4, A0A022PTF2, A0A022Q0R3, A0A022Q1C8, A0A022Q6X1, A0A022Q7V0, A0A022Q9I4, A0A022Q9P9, A0A022QCU5, A0A022QFJ2, A0A022QJ76, A0A022QKK9, A0A022QVY2, A0A022QXQ5, A0A022R0Z9, A0A022R231, A0A022R999, A0A022R9Q6, A0A022RCJ5, A0A022RDI0, A0A022RHK6, A0A022RHN6, A0A022RI90, A0A022RQY8, A0A022RRA6, A0A022RRJ7, A0A022RRT7, A0A022RT92, A0A022S3J6 -> COPI vesicle coat, and emp24/gp25L/p24 family/GOLD
A0A022PTF2, A0A022Q0R3, A0A022Q1C8, A0A022Q6X1, A0A022Q7V0, A0A022Q9I4, A0A022Q9P9, A0A022QCU5, A0A022QFJ2, A0A022QJ76, A0A022QKK9, A0A022QVY2, A0A022R0Z9, A0A022R999, A0A022R9Q6, A0A022RCJ5, A0A022RHK6, A0A022RHN6, A0A022RI90, A0A022RRA6, A0A022RRJ7, A0A022RRT7, A0A022RT92, A0A022S3J6 -> COPI vesicle coat, and emp24/gp25L/p24 family/GOLD
A0A022PTF2, A0A022Q0R3, A0A022Q1C8, A0A022Q6X1, A0A022Q9I4, A0A022Q9P9, A0A022QCU5, A0A022QVY2, A0A022R0Z9, A0A022R9Q6, A0A022RCJ5, A0A022RHK6, A0A022RHN6, A0A022RI90, A0A022RRA6, A0A022RRJ7, A0A022RRT7, A0A022RT92, A0A022S3J6 -> COPI vesicle coat, and emp24/gp25L/p24 family/GOLD
A0A022PTF2, A0A022Q0R3, A0A022Q1C8, A0A022Q9P9, A0A022QCU5, A0A022QVY2, A0A022R0Z9, A0A022R9Q6, A0A022RCJ5, A0A022RHK6, A0A022RI90, A0A022RRJ7, A0A022S3J6 -> COPI vesicle coat
A0A022PTF2, A0A022Q1C8, A0A022QCU5, A0A022R9Q6, A0A022RCJ5, A0A022RI90 -> COPI vesicle coat
A0A022Q9P9, A0A022QVY2, A0A022R0Z9, A0A022RHK6, A0A022RRJ7 -> COPI vesicle coat
A0A022PZQ3, A0A022Q5H4, A0A022QQM4, A0A022QXF5, A0A022RC69, A0A022RH55, A0A022RH87, A0A022RJ92, A0A022RL92, A0A022RVQ2, A0A022RWN2 -> Regulation of ARF protein signal transduction, and Stress enhanced protein 1/2, chloroplastic
A0A022QQM4, A0A022QXF5, A0A022RH55, A0A022RH87, A0A022RVQ2 -> Sec7 domain
A0A022Q1U2, A0A022Q2Q9, A0A022Q5K2, A0A022QG70, A0A022QZZ8, A0A022R5N5, A0A022RHB0, A0A022RKL1, A0A022RNR4, A0A022RSK5 -> Putative GTP-ase activating proteins for the small GTPase, ARF
A0A022Q1U2, A0A022R5N5, A0A022RKL1, A0A022RNR4, A0A022RSK5 -> Putative GTP-ase activating proteins for the small GTPase, ARF
A0A022PRU6, A0A022PSQ4, A0A022PTG7, A0A022PTW4, A0A022PU54, A0A022PUX1, A0A022PXC4, A0A022PYF2, A0A022Q0X9, A0A022Q1P0, A0A022Q2H0, A0A022Q2Z1, A0A022Q5F0, A0A022Q6P7, A0A022Q8T5, A0A022QC23, A0A022QHT9, A0A022QHX9, A0A022QIC7, A0A022QKB5, A0A022QPG6, A0A022QRN7, A0A022QSZ1, A0A022QTW0, A0A022QWX2, A0A022QX96, A0A022QY54, A0A022QZB2, A0A022QZS5, A0A022R0Z6, A0A022R173, A0A022R4V5, A0A022R585, A0A022R5A9, A0A022R6M6, A0A022R8N2, A0A022R9D5, A0A022RA67, A0A022RBS1, A0A022RCB5, A0A022RCI3, A0A022REJ5, A0A022RH53, A0A022RI19, A0A022RIH7, A0A022RJE1, A0A022RMG2, A0A022RNP5, A0A022RRC4, A0A022RRX1, A0A022RUN9, A0A022RXG9, A0A022S131 -> RAB geranylgeranylation, and HOPS complex
A0A022PSQ4, A0A022PU54, A0A022PUX1, A0A022PXC4, A0A022PYF2, A0A022Q0X9, A0A022Q2Z1, A0A022Q5F0, A0A022Q6P7, A0A022Q8T5, A0A022QHT9, A0A022QHX9, A0A022QIC7, A0A022QKB5, A0A022QPG6, A0A022QRN7, A0A022QTW0, A0A022QX96, A0A022QZB2, A0A022QZS5, A0A022R0Z6, A0A022R173, A0A022R4V5, A0A022R585, A0A022R8N2, A0A022RA67, A0A022REJ5, A0A022RH53, A0A022RJE1, A0A022RUN9, A0A022RXG9, A0A022S131 -> RAB geranylgeranylation, and Rab GDI protein
A0A022PU54, A0A022PUX1, A0A022PYF2, A0A022Q0X9, A0A022Q2Z1, A0A022Q5F0, A0A022Q6P7, A0A022Q8T5, A0A022QHT9, A0A022QPG6, A0A022QTW0, A0A022QZB2, A0A022QZS5, A0A022R0Z6, A0A022R585, A0A022R8N2, A0A022RA67, A0A022RH53, A0A022RJE1, A0A022RUN9, A0A022RXG9, A0A022S131 -> GDP dissociation inhibitor, and Rab subfamily of small GTPases
A0A022PU54, A0A022PUX1, A0A022PYF2, A0A022Q0X9, A0A022Q2Z1, A0A022Q5F0, A0A022Q8T5, A0A022QPG6, A0A022QTW0, A0A022QZB2, A0A022R0Z6, A0A022R585, A0A022R8N2, A0A022RA67, A0A022RXG9, A0A022S131 -> Mixed, incl. Prenylation, and Rab GDI protein
A0A022PUX1, A0A022PYF2, A0A022Q5F0, A0A022Q8T5, A0A022QPG6, A0A022QZB2, A0A022R8N2, A0A022RA67, A0A022RXG9, A0A022S131 -> Mixed, incl. Rab geranylgeranyltransferase activity, and Rab GDI protein
A0A022PUX1, A0A022PYF2, A0A022Q5F0, A0A022QPG6, A0A022S131 -> Rab geranylgeranyltransferase activity, and Prenylation
A0A022Q6P7, A0A022QZS5, A0A022RH53, A0A022RJE1, A0A022RUN9 -> Early endosome to late endosome transport, and Endocytic vesicle
A0A022PSQ4, A0A022PXC4, A0A022QIC7, A0A022QKB5, A0A022QRN7, A0A022REJ5 -> Mixed, incl. Wax synthase, Magnoliopsida, and Contractile ring
A0A022PRU6, A0A022PTG7, A0A022PTW4, A0A022Q1P0, A0A022Q2H0, A0A022QC23, A0A022QWX2, A0A022QY54, A0A022R5A9, A0A022R6M6, A0A022R9D5, A0A022RBS1, A0A022RCB5, A0A022RCI3, A0A022RI19, A0A022RMG2, A0A022RNP5, A0A022RRC4, A0A022RRX1 -> HOPS complex, and RAB GEFs exchange GTP for GDP on RABs
A0A022PRU6, A0A022Q2H0, A0A022QC23, A0A022QY54, A0A022R5A9, A0A022R6M6, A0A022RI19, A0A022RMG2, A0A022RRC4, A0A022RRX1 -> HOPS complex, and CNH domain
A0A022Q2H0, A0A022R5A9, A0A022R6M6, A0A022RI19, A0A022RRX1 -> HOPS complex
A0A022PTG7, A0A022Q1P0, A0A022QWX2, A0A022R9D5, A0A022RCB5, A0A022RCI3 -> Mixed, incl. Rab GDI protein, and Vacuolar fusion protein Ccz1
A0A022Q5S7, A0A022QJF0, A0A022QNJ7, A0A022QYK1, A0A022R732, A0A022RVB1 -> Mixed, incl. Contractile ring, and Wax synthase, Magnoliopsida
A0A022PSA0, A0A022Q2V9, A0A022Q427, A0A022Q4U3, A0A022Q683, A0A022QWJ1, A0A022R042, A0A022R1L8, A0A022R466, A0A022RGQ5, A0A022RJC4, A0A022RMN9, A0A022RPU5, A0A022RSQ6, A0A022RXR2, A0A022S3F4, A0A022S3T2 -> TBC/RABGAPs, and Polysaccharide biosynthesis
A0A022PSA0, A0A022Q2V9, A0A022QWJ1, A0A022R042, A0A022R1L8, A0A022RGQ5, A0A022RJC4, A0A022RMN9, A0A022RPU5, A0A022RSQ6, A0A022S3T2 -> TBC/RABGAPs, and Polysaccharide biosynthesis
A0A022Q2V9, A0A022QWJ1, A0A022RGQ5, A0A022RMN9, A0A022S3T2 -> Domain always found downstream of DENN domain, found in a variety of signalling proteins, and TBC/RABGAPs
A0A022Q241, A0A022Q8F5, A0A022QK30, A0A022QW23, A0A022RXN8 -> NmrA-like domain, and Regulation of endocytosis
A0A022Q7A1, A0A022QIG8, A0A022R212, A0A022RE89, A0A022RI54 -> Rab3GAP catalytic subunit, and COPI-independent Golgi-to-ER retrograde traffic
A0A022PTU5, A0A022PTZ9, A0A022PUD2, A0A022PVL0, A0A022PVY5, A0A022PWU0, A0A022PY08, A0A022PY80, A0A022PY89, A0A022PYC7, A0A022PZS0, A0A022Q0J4, A0A022Q256, A0A022Q2D7, A0A022Q2G7, A0A022Q578, A0A022Q5W8, A0A022Q6C6, A0A022Q820, A0A022Q829, A0A022Q943, A0A022Q9Q6, A0A022QIL6, A0A022QJB8, A0A022QJI8, A0A022QPF5, A0A022QQA7, A0A022QWX6, A0A022QZU6, A0A022R1M6, A0A022R711, A0A022R920, A0A022R9G5, A0A022RAS1, A0A022RAZ1, A0A022RES1, A0A022RGD0, A0A022RH84, A0A022RHB4, A0A022RHZ9, A0A022RIR2, A0A022RJH6, A0A022RK03, A0A022RQ88, A0A022RQD9, A0A022RSW0, A0A022RTG0, A0A022RTI3, A0A022RUE3, A0A022RV41, A0A022RW48, A0A022RWL4, A0A022RYL7, A0A022S0B5, A0A022S1T5, A0A022S3M5, A0A022S3U0, A0A022S4U3, A0A022S5R1 -> Insulin processing, and Rab subfamily of small GTPases
A0A022PTU5, A0A022PTZ9, A0A022PUD2, A0A022PVL0, A0A022PWU0, A0A022PY08, A0A022PY80, A0A022PY89, A0A022PYC7, A0A022PZS0, A0A022Q0J4, A0A022Q2D7, A0A022Q2G7, A0A022Q578, A0A022Q5W8, A0A022Q6C6, A0A022Q820, A0A022Q829, A0A022Q943, A0A022Q9Q6, A0A022QIL6, A0A022QJI8, A0A022QPF5, A0A022QQA7, A0A022QWX6, A0A022QZU6, A0A022R1M6, A0A022R711, A0A022R920, A0A022R9G5, A0A022RAS1, A0A022RAZ1, A0A022RES1, A0A022RGD0, A0A022RH84, A0A022RHZ9, A0A022RIR2, A0A022RJH6, A0A022RK03, A0A022RQ88, A0A022RQD9, A0A022RSW0, A0A022RTG0, A0A022RTI3, A0A022RUE3, A0A022RV41, A0A022RW48, A0A022RYL7, A0A022S0B5, A0A022S1T5, A0A022S3M5, A0A022S3U0, A0A022S5R1 -> Insulin processing, and Rab subfamily of small GTPases
A0A022PTU5, A0A022PTZ9, A0A022PUD2, A0A022PVL0, A0A022PY08, A0A022PY80, A0A022PY89, A0A022PYC7, A0A022PZS0, A0A022Q0J4, A0A022Q2D7, A0A022Q2G7, A0A022Q578, A0A022Q5W8, A0A022Q6C6, A0A022Q820, A0A022Q943, A0A022Q9Q6, A0A022QJI8, A0A022QPF5, A0A022QQA7, A0A022QWX6, A0A022QZU6, A0A022R711, A0A022R920, A0A022R9G5, A0A022RAS1, A0A022RAZ1, A0A022RES1, A0A022RGD0, A0A022RHZ9, A0A022RIR2, A0A022RJH6, A0A022RK03, A0A022RQ88, A0A022RQD9, A0A022RSW0, A0A022RTG0, A0A022RTI3, A0A022RUE3, A0A022RV41, A0A022RW48, A0A022RYL7, A0A022S0B5, A0A022S1T5, A0A022S3M5, A0A022S3U0, A0A022S5R1 -> Insulin processing
A0A022PTU5, A0A022PTZ9, A0A022PUD2, A0A022PVL0, A0A022PY08, A0A022PY80, A0A022PY89, A0A022PYC7, A0A022PZS0, A0A022Q0J4, A0A022Q2D7, A0A022Q578, A0A022Q5W8, A0A022Q6C6, A0A022Q820, A0A022Q943, A0A022Q9Q6, A0A022QPF5, A0A022QQA7, A0A022QWX6, A0A022QZU6, A0A022R711, A0A022R920, A0A022R9G5, A0A022RAZ1, A0A022RES1, A0A022RGD0, A0A022RHZ9, A0A022RIR2, A0A022RK03, A0A022RQ88, A0A022RQD9, A0A022RSW0, A0A022RTG0, A0A022RUE3, A0A022RV41, A0A022RW48, A0A022RYL7, A0A022S0B5, A0A022S1T5, A0A022S3M5, A0A022S3U0, A0A022S5R1 -> Insulin processing
A0A022PTU5, A0A022PTZ9, A0A022PUD2, A0A022PVL0, A0A022PY08, A0A022PY80, A0A022PY89, A0A022PYC7, A0A022PZS0, A0A022Q0J4, A0A022Q578, A0A022Q5W8, A0A022Q6C6, A0A022Q9Q6, A0A022QPF5, A0A022QQA7, A0A022QWX6, A0A022QZU6, A0A022R711, A0A022R920, A0A022R9G5, A0A022RAZ1, A0A022RES1, A0A022RGD0, A0A022RHZ9, A0A022RIR2, A0A022RK03, A0A022RQ88, A0A022RQD9, A0A022RSW0, A0A022RUE3, A0A022RV41, A0A022RW48, A0A022RYL7, A0A022S0B5, A0A022S3M5, A0A022S3U0 -> Exocyst
A0A022PTU5, A0A022PTZ9, A0A022PUD2, A0A022PVL0, A0A022PY08, A0A022PY80, A0A022PY89, A0A022PYC7, A0A022Q0J4, A0A022Q578, A0A022Q5W8, A0A022Q9Q6, A0A022QPF5, A0A022QQA7, A0A022QWX6, A0A022QZU6, A0A022R711, A0A022R920, A0A022RAZ1, A0A022RES1, A0A022RGD0, A0A022RIR2, A0A022RK03, A0A022RQD9, A0A022RSW0, A0A022RUE3, A0A022RV41, A0A022RW48, A0A022RYL7, A0A022S0B5, A0A022S3M5, A0A022S3U0 -> Exocyst
A0A022PUD2, A0A022PVL0, A0A022PY08, A0A022PY80, A0A022PY89, A0A022PYC7, A0A022Q578, A0A022Q5W8, A0A022Q9Q6, A0A022QPF5, A0A022QQA7, A0A022QWX6, A0A022QZU6, A0A022R711, A0A022R920, A0A022RAZ1, A0A022RGD0, A0A022RIR2, A0A022RK03, A0A022RQD9, A0A022RSW0, A0A022RUE3, A0A022RV41, A0A022RW48, A0A022RYL7, A0A022S0B5, A0A022S3U0 -> Exocyst
A0A022PVL0, A0A022PY08, A0A022PY80, A0A022PYC7, A0A022Q5W8, A0A022Q9Q6, A0A022QQA7, A0A022QWX6, A0A022QZU6, A0A022R711, A0A022R920, A0A022RAZ1, A0A022RGD0, A0A022RIR2, A0A022RK03, A0A022RQD9, A0A022RSW0, A0A022RUE3, A0A022RV41, A0A022RW48, A0A022RYL7, A0A022S0B5 -> Exocyst
A0A022PY08, A0A022PYC7, A0A022Q5W8, A0A022Q9Q6, A0A022QQA7, A0A022QZU6, A0A022R711, A0A022R920, A0A022RGD0, A0A022RIR2, A0A022RK03, A0A022RQD9, A0A022RSW0, A0A022RUE3, A0A022RV41, A0A022RW48, A0A022RYL7 -> Exocyst
